Mugineic acid biosynthesis

Organism: Corymbia citriodora
Source: Plant Reactome R-CCI-9025754

Inferred computationally, by protein orthology, from the curated rice pathway; names of forms and residue numbers follow that pathway's proteins.

Part of: Response to iron deficiency

Steps (the source gives no order; links and order are inferred where one step's product is used by another):

Reaction 1: Synthesis of SAM
Inputs: L-Met + H2O + ATP
Outputs: PPi + AdoMet + Pi
Location: cytosol
Catalyst: gene-BT93_H2852, methionine adenosyltransferase activity (EC 2.5.1.6)
Where:
  L-Met = L-methionine zwitterion
  AdoMet = S-adenosyl-L-methionine zwitterion
Followed by: step 2

Reaction 2: Synthesis of nicotianamine
Inputs: AdoMet
Outputs: 5'-methylthioadenosine + nicotianamine
Location: cytosol
Catalyst: Homologues of NAS2, nicotianamine synthase activity (EC 2.5.1.43)
Where:
  5'-methylthioadenosine = 5'-S-methyl-5'-thioadenosine
  nicotianamine = (S,S,S)-nicotianamine
  Homologues of NAS2 = any of gene-BT93_A1533, gene-BT93_H3269

Genes (3): gene-BT93_A1533, gene-BT93_H2852, gene-BT93_H3269